Ascorbate and aldarate metabolism - Paraburkholderia phytofirmans PsJN
KEGG pathway bpy00053
Organism: Paraburkholderia phytofirmans PsJN (Prokaryotes > Bacteria > Betaproteobacteria > Paraburkholderia)
Genes are placed on KEGG's reference pathway by orthology. The organism may not use every step.
Class: Metabolism > Carbohydrate metabolism

Reactions:
  UDP-glucose => UDP-glucuronate. UDP-glucose + H2O + 2 NAD+ <=> UDP-glucuronate + 2 NADH + 2 H+ (R00286, EC 1.1.1.22). Catalysed by UDPglucose 6-dehydrogenase: Bphyt_1956, Bphyt_2997.
  D-Glucuronate <=> L-Gulonate. L-Gulonate + NADP+ <=> D-Glucuronate + NADPH + H+ (R01481, EC 1.1.1.2). Catalysed by alcohol dehydrogenase (NADP+): Bphyt_1700.
  L-Gulonate <=> L-Gulono-1,4-lactone. L-Gulono-1,4-lactone + H2O <=> L-Gulonate (R02933, EC 3.1.1.17). Catalysed by gluconolactonase: Bphyt_4278.
  L-Galactose => L-Galactono-1,4-lactone. L-Galactose + NAD+ <=> L-Galactono-1,4-lactone + NADH + H+ (R07675, EC 1.1.1.122). Catalysed by D-threo-aldose 1-dehydrogenase: Bphyt_4190, Bphyt_5474, Bphyt_6915.
  D-Glucuronolactone <=> D-Glucarate. D-Glucuronolactone + NAD+ + 2 H2O <=> D-Glucarate + NADH + H+ (R02957, EC 1.2.1.3). Catalysed by aldehyde dehydrogenase (NAD+): Bphyt_1095, Bphyt_1517, Bphyt_5195, Bphyt_5518, Bphyt_6025, Bphyt_6154, Bphyt_7193.
  D-Glucarate <=> 5-Dehydro-4-deoxy-D-glucarate. D-Glucarate <=> 5-Dehydro-4-deoxy-D-glucarate + H2O (R02752, EC 4.2.1.40). Catalysed by glucarate dehydratase: Bphyt_4102, Bphyt_6284.
  5-Dehydro-4-deoxy-D-glucarate <=> 2,5-Dioxopentanoate. 5-Dehydro-4-deoxy-D-glucarate <=> 2,5-Dioxopentanoate + H2O + CO2 (R02279, EC 4.2.1.41). Catalysed by 5-dehydro-4-deoxyglucarate dehydratase: Bphyt_4103, Bphyt_4864.
  2,5-Dioxopentanoate <=> 2-Oxoglutarate. 2,5-Dioxopentanoate + NADP+ + H2O <=> 2-Oxoglutarate + NADPH + H+ (R00264, EC 1.2.1.26, 1.2.1.3). Catalysed by aldehyde dehydrogenase (NAD+): Bphyt_1095, Bphyt_1517, Bphyt_5195, Bphyt_5518, Bphyt_6025, Bphyt_6154, Bphyt_7193; 2,5-dioxopentanoate dehydrogenase: Bphyt_4861, Bphyt_5736.
  5-Dehydro-4-deoxy-D-glucarate <=> 2-Hydroxy-3-oxopropanoate + Pyruvate. 5-Dehydro-4-deoxy-D-glucarate <=> Pyruvate + 2-Hydroxy-3-oxopropanoate (R02754, EC 4.1.2.20). Catalysed by 2-dehydro-3-deoxyglucarate aldolase: Bphyt_0320, Bphyt_4860.
  2-Hydroxy-3-oxopropanoate + Pyruvate <=> 2-Dehydro-3-deoxy-D-glucarate (R03277, EC 4.1.2.20). Catalysed by 2-dehydro-3-deoxyglucarate aldolase: Bphyt_0320, Bphyt_4860.
  D-Glucarate <=> 2-Dehydro-3-deoxy-D-glucarate. D-Glucarate <=> 2-Dehydro-3-deoxy-D-glucarate + H2O (R08056, EC 4.2.1.40). Catalysed by glucarate dehydratase: Bphyt_4102, Bphyt_6284.
  2-Dehydro-3-deoxy-L-arabinonate <=> 2,5-Dioxopentanoate. 2-Dehydro-3-deoxy-L-arabinonate <=> 2,5-Dioxopentanoate + H2O (R02278, EC 4.2.1.43). Catalysed by 2-keto-3-deoxy-L-arabinonate dehydratase: Bphyt_4575.
  D-Galacturonate => D-Galactaro-1,5-lactone. D-Galacturonate + NAD+ <=> D-Galactaro-1,5-lactone + NADH + H+ (R10841, EC 1.1.1.203). Catalysed by uronate dehydrogenase: Bphyt_4856, Bphyt_4866.
  L-Arabinono-1,4-lactone <=> L-Arabinonate. L-Arabinono-1,4-lactone + H2O <=> L-Arabinonate (R02526, EC 3.1.1.15). Catalysed by L-arabinonolactonase: Bphyt_3407.
  L-Arabinonate <=> 2-Dehydro-3-deoxy-L-arabinonate. L-Arabinonate <=> 2-Dehydro-3-deoxy-L-arabinonate + H2O (R02522, EC 4.2.1.25). Catalysed by L-arabonate dehydrase: Bphyt_3963.
  D-Galactarate <=> 5-Dehydro-4-deoxy-D-glucarate. D-Galactarate <=> 5-Dehydro-4-deoxy-D-glucarate + H2O (R05608, EC 4.2.1.42). Catalysed by galactarate dehydratase: Bphyt_4865.

Compounds on the reference map, across all species:
Pyruvate; 2-Oxoglutarate; UDP-glucose; Ascorbate; GDP-mannose; myo-Inositol; UDP-glucuronate; D-Glucuronate; D-Arabinose; D-Xylulose 5-phosphate; L-Arabinose; D-Galacturonate; 2,5-Dioxopentanoate; L-Arabinonate; D-Tagaturonate; UDP-D-galacturonate; 3-Dehydro-L-gulonate; D-Arabinono-1,4-lactone; 5-Dehydro-4-deoxy-D-glucarate; 2-Dehydro-3-deoxy-L-arabinonate; L-Gulonate; D-Glucarate; D-Arabinonate; D-Galactarate; L-Gulono-1,4-lactone; Monodehydroascorbate; L-Ribulose 5-phosphate; L-Arabinono-1,4-lactone; L-Galactono-1,4-lactone; 2-Hydroxy-3-oxopropanoate; Threonate; L-Galactose; GDP-L-galactose; D-Glucuronolactone; beta-D-Glucuronoside; 3-Dehydro-L-threonate; L-xylo-Hexulonolactone; L-Xylulose 5-phosphate; 2-Dehydro-3-deoxy-D-xylonate; 2-Dehydro-3-deoxy-D-glucarate; 1-Phospho-alpha-D-galacturonate; (4R,5S)-4,5,6-Trihydroxy-2,3-dioxohexanoate; D-Glucuronate 1-phosphate; L-Xylonate; L-Lyxonate; Dehydroascorbate; Dehydro-D-arabinono-1,4-lactone; 3-Dehydro-L-gulonate 6-phosphate; L-Gulose; L-Gulose 1-phosphate; GDP-L-gulose; beta-L-Galactose 1-phosphate; L-Galactonate; L-Ascorbate 6-phosphate; D-Galactaro-1,5-lactone; D-Galactaro-1,4-lactone; L-Galactono-1,5-lactone

Related pathways:
  Citrate cycle (TCA cycle); Pentose and glucuronate interconversions; Fructose and mannose metabolism; Amino sugar and nucleotide sugar metabolism; Glyoxylate and dicarboxylate metabolism
